Organism: Carica papaya
Source: MapMan bin assignment (PLAZA 5.0)

Genes assigned to this bin (1):
- Cpa.g.sc0.166

MapMan bin: DNA damage response > base excision repair (BER) > uracil repair DNA glycosylase (UNG)
Identifier: 14.5.9
Parent bin: DNA damage response > base excision repair (BER)
